EMBL GEMs Legionella adelaidensis 1762 AUS E: Murein Recycling
Organism: Legionella adelaidensis 1762 AUS E
23 reactions and 16 genes.
The model file names no subsystems; reactions are grouped by the subsystem or pathway that their identifiers have in BiGG, VMH, KEGG or MetaCyc, so a group may be only a fragment of its pathway.

1. Murein D,D-endopeptidase (murein5px4p) (periplasm) (MDDEP3pp)
   H2O + Two disacharide linked murein units, pentapeptide crosslinked tetrapeptide (A2pm->D-ala) (middle of chain) => Two linked disacharide pentapeptide and tetrapeptide murein units (uncrosslinked, middle of chain)  (periplasm)
   Genes: WP_058462092.1

2. Murein D,D-endopeptidase (murein4px4px4p) (periplasm) (MDDEP4pp)
   H2O + Three disacharide linked murein units (tetrapeptide crosslinked tetrapeptide (A2pm->D-ala) & tetrapeptide corsslinked tetrapeptide (A2pm->D-ala)) (middle of chain) => Three disacharide linked murein units (tetrapeptide crosslinked tetrapeptide (A2pm->D-ala), one uncrosslinked tetrapaptide) (middle of chain)  (periplasm)
   Genes: WP_058462092.1

3. Murein lytic transglycosylase (murein4px4p4p) (periplasm) (MLTGY4pp)
   Three disacharide linked murein units (tetrapeptide crosslinked tetrapeptide (A2pm->D-ala), one uncrosslinked tetrapaptide) (middle of chain) => N-Acetyl-D-glucosamine(anhydrous)N-Acetylmuramyl-tetrapeptide + Two disacharide linked murein units, tetrapeptide corsslinked tetrapeptide (A2pm->D-ala) (middle of chain)  (periplasm)
   Genes: WP_058461246.1 or WP_058461581.1 or WP_058461659.1 or WP_084758878.1

4. N-Acetyl-D-glucosamine(anhydrous)N-Acetylmuramyl-tetrapeptide amidase (periplasm) (AGM4PApp)
   N-Acetyl-D-glucosamine(anhydrous)N-Acetylmuramyl-tetrapeptide + H2O => L-alanine-D-glutamate-meso-2,6-diaminoheptanedioate-D-alanine + N-Acetyl-D-glucosamine(anhydrous)N-Acetylmuramic acid  (periplasm)
   Genes: WP_084758906.1

5. Tetrapeptide (LalaDgluMdapDala) transport via ABC system (periplasm) (4PEPTabcpp)
   ATP [cytosol] + H2O [cytosol] + L-alanine-D-glutamate-meso-2,6-diaminoheptanedioate-D-alanine [periplasm] => L-alanine-D-glutamate-meso-2,6-diaminoheptanedioate-D-alanine [cytosol] + ADP [cytosol] + H+ [cytosol] + Phosphate [cytosol]

6. Tetrapeptide L,D-carboxypeptidase (4PCP)
   L-alanine-D-glutamate-meso-2,6-diaminoheptanedioate-D-alanine + H2O => L-alanine-D-glutamate-meso-2,6-diaminoheptanedioate + D-Alanine  (cytosol)
   Genes: WP_058461496.1

7. UDP-N-acetylmuramate:L-alanyl-gamma-D-glutamyl-meso-diaminopimelate ligase (UM3PL)
   L-alanine-D-glutamate-meso-2,6-diaminoheptanedioate + ATP + UDP-N-acetylmuramate => ADP + H+ + Phosphate + UDP-N-acetylmuramoyl-L-alanyl-D-gamma-glutamyl-meso-2,6-diaminopimelate  (cytosol)
   Genes: WP_058461264.1

8. UDP-N-acetylmuramate:L-alanyl-gamma-D-glutamyl-meso-diaminopimelate-D-alanine ligase (UM4PL)
   L-alanine-D-glutamate-meso-2,6-diaminoheptanedioate-D-alanine + ATP + UDP-N-acetylmuramate => ADP + H+ + Phosphate + UDP-N-acetylmuramoyl-L-alanyl-D-gamma-glutamyl-meso-2,6-diaminopimelate-D-alanine  (cytosol)
   Genes: WP_058461264.1

9. UDP-N-acetylmuramoyl-L-alanyl-D-gamma-glutamyl-meso-2,6-diaminopimelate-D-alanine L,D-carboxypeptidase (UM4PCP)
   H2O + UDP-N-acetylmuramoyl-L-alanyl-D-gamma-glutamyl-meso-2,6-diaminopimelate-D-alanine => D-Alanine + UDP-N-acetylmuramoyl-L-alanyl-D-gamma-glutamyl-meso-2,6-diaminopimelate  (cytosol)
   Genes: WP_058461496.1

10. GlcNAc-anhMurNAc transport in via proton symport (periplasm) (AGMt2pp)
   N-Acetyl-D-glucosamine(anhydrous)N-Acetylmuramic acid [periplasm] + H+ [periplasm] => N-Acetyl-D-glucosamine(anhydrous)N-Acetylmuramic acid [cytosol] + H+ [cytosol]
   Genes: WP_058461930.1

11. N-Acetyl-D-glucosamine(anhydrous)N-Acetylmuramyl beta -1,4-N-acetylglucosaminidase (AGMH)
   N-Acetyl-D-glucosamine(anhydrous)N-Acetylmuramic acid + H2O => N-Acetyl-D-glucosamine + 1,6-anhydrous-N-Acetylmuramate  (cytosol)

12. N-acetylglucosamine kinase (ACGAMK), EC 2.7.1.59
   N-Acetyl-D-glucosamine + ATP => N-Acetyl-D-glucosamine 6-phosphate + ADP + H+  (cytosol)

13. 1,6-anhydrous-N-Acetylmuramate kinase (ANHMK)
   1,6-anhydrous-N-Acetylmuramate + ATP + H2O => N-acetylmuramate 6-phosphate + ADP + H+  (cytosol)
   Genes: WP_058461858.1

14. GlcNAc-anhMurNAc tetrapeptide transport in via proton symport (periplasm) (AGM4Pt2pp)
   N-Acetyl-D-glucosamine(anhydrous)N-Acetylmuramyl-tetrapeptide [periplasm] + H+ [periplasm] => N-Acetyl-D-glucosamine(anhydrous)N-Acetylmuramyl-tetrapeptide [cytosol] + H+ [cytosol]
   Genes: WP_058461930.1

15. N-Acetyl-D-glucosamine(anhydrous)N-Acetylmuramyl-tetrapeptide L,D-carboxypeptidase (AGM4PCP)
   N-Acetyl-D-glucosamine(anhydrous)N-Acetylmuramyl-tetrapeptide + H2O => D-Alanine + N-Acetyl-D-glucosamine(anhydrous)N-Acetylmuramyl-tripeptide  (cytosol)
   Genes: WP_058461496.1

16. N-Acetyl-D-glucosamine(anhydrous)N-Acetylmuramyl-tripeptide amidase (AGM3PA)
   N-Acetyl-D-glucosamine(anhydrous)N-Acetylmuramyl-tripeptide + H2O => L-alanine-D-glutamate-meso-2,6-diaminoheptanedioate + N-Acetyl-D-glucosamine(anhydrous)N-Acetylmuramic acid  (cytosol)

17. Murein D,D-endopeptidase (murein4px4p) (periplasm) (MDDEP1pp)
   H2O + Two disacharide linked murein units, tetrapeptide corsslinked tetrapeptide (A2pm->D-ala) (middle of chain) => Two linked disacharide tetrapeptide murein units (uncrosslinked, middle of chain)  (periplasm)
   Genes: WP_058462092.1

18. Murein lytic transglycosylase (murein4p4p) (periplasm) (MLTGY1pp)
   Two linked disacharide tetrapeptide murein units (uncrosslinked, middle of chain) => 2 N-Acetyl-D-glucosamine(anhydrous)N-Acetylmuramyl-tetrapeptide  (periplasm)
   Genes: WP_058461246.1 or WP_058461581.1 or WP_058461659.1 or WP_084758878.1

19. Murein L,D-endopeptidase (murein5px3p) (periplasm) (MLDEP2pp)
   H2O + Two disacharide linked murein units, pentapeptide corsslinked tripeptide (A2pm->A2pm) (middle of chain) => Two linked disacharide pentapeptide and tripeptide murein units (uncrosslinked, middle of chain)  (periplasm)
   Genes: WP_058461265.1 or WP_058461543.1 or WP_058461928.1 or WP_058462193.1 or WP_058462870.1 or WP_058462871.1

20. Murein lytic transglycosylase (murein4p3p) (periplasm) (MLTGY2pp)
   Two linked disacharide tetrapeptide and tripeptide murein units (uncrosslinked, middle of chain) => N-Acetyl-D-glucosamine(anhydrous)N-Acetylmuramyl-tripeptide + N-Acetyl-D-glucosamine(anhydrous)N-Acetylmuramyl-tetrapeptide  (periplasm)
   Genes: WP_058461246.1 or WP_058461581.1 or WP_058461659.1 or WP_084758878.1

21. N-Acetyl-D-glucosamine(anhydrous)N-Acetylmuramyl-tripeptide amidase (periplasm) (AGM3PApp)
   N-Acetyl-D-glucosamine(anhydrous)N-Acetylmuramyl-tripeptide + H2O => L-alanine-D-glutamate-meso-2,6-diaminoheptanedioate + N-Acetyl-D-glucosamine(anhydrous)N-Acetylmuramic acid  (periplasm)
   Genes: WP_084758906.1

22. GlcNAc-anhMurNAc tripeptide transport in via proton symport (periplasm) (AGM3Pt2pp)
   N-Acetyl-D-glucosamine(anhydrous)N-Acetylmuramyl-tripeptide [periplasm] + H+ [periplasm] => N-Acetyl-D-glucosamine(anhydrous)N-Acetylmuramyl-tripeptide [cytosol] + H+ [cytosol]
   Genes: WP_058461930.1

23. Murein lytic transglycosylase (murein3p3p) (periplasm) (MLTGY3pp)
   Two linked disacharide tripeptide murein units (uncrosslinked, middle of chain) => 2 N-Acetyl-D-glucosamine(anhydrous)N-Acetylmuramyl-tripeptide  (periplasm)
   Genes: WP_058461246.1 or WP_058461581.1 or WP_058461659.1 or WP_084758878.1